Type II diabetes mellitus - Trachypithecus francoisi (Francois's langur)
KEGG pathway tfn04930
Organism: Trachypithecus francoisi (Francois's langur) (Eukaryotes > Animals > Mammals > Primates)
Derived from the reference map by orthology, which does not show that the pathway is active here.
Class: Human Diseases > Endocrine and metabolic disease

Insulin resistance is strongly associated with type II diabetes. "Diabetogenic" factors including FFA, TNFalpha and cellular stress induce insulin resistance through inhibition of IRS1 functions. Serine/threonine phosphorylation, interaction with SOCS, regulation of the expression, modification of the cellular localization, and degradation represent the molecular mechanisms stimulated by them. Various kinases (ERK, JNK, IKKbeta, PKCzeta, PKCtheta and mTOR) are involved in this process. The development of type II diabetes requires impaired beta-cell function. Chronic hyperglycemia has been shown to induce multiple defects in beta-cells. Hyperglycemia has been proposed to lead to large amounts of reactive oxygen species (ROS) in beta-cells, with subsequent damage to cellular components including PDX-1. Loss of PDX-1, a critical regulator of insulin promoter activity, has also been proposed as an important mechanism leading to beta-cell dysfunction. Although there is little doubt as to the importance of genetic factors in type II diabetes, genetic analysis is difficult due to complex interaction among multiple susceptibility genes and between genetic and environmental factors. Genetic studies have therefore given very diverse results. Kir6.2 and IRS are two of the candidate genes. It is known that Kir6.2 and IRS play central roles in insulin secretion and insulin signal transmission, respectively.

Interactions and regulation (reference wiring, genes placed by orthology)
ADIPOQ acts indirectly on SLC2A4.
INS activates INSR.
INSR activates IRS1 and IRS1/IRS2/IRS4.
INSR acts indirectly on MAPK3/MAPK1.
IRS1/IRS2/IRS4 activates PIK3CA group (PIK3CA, PIK3CB, PIK3CD, PIK3R1, PIK3R2, PIK3R3).
PIK3CA group acts indirectly on SLC2A4, MTOR and PRKCZ.
PRKCZ inhibits IRS1/IRS2/IRS4 by phosphorylation.
MTOR inhibits IRS1/IRS2/IRS4 by phosphorylation.
IRS1 activates PIK3CA group.
MAPK3/MAPK1 acts indirectly on IRS1/IRS2/IRS4.
TNF acts indirectly on IKBKB, MAPK9/MAPK8/MAPK10 and MTOR.
MAPK9/MAPK8/MAPK10 inhibits IRS1/IRS2/IRS4 by phosphorylation.
MAPK9/MAPK8/MAPK10 is linked to Fatty acid (relation type not given).
IKBKB inhibits IRS1/IRS2/IRS4 by phosphorylation.
IKBKB is linked to Fatty acid (relation type not given).
SOCS1 group (SOCS1, SOCS2, SOCS3, SOCS4) inhibits IRS1/IRS2/IRS4 and INSR.
PRKCE/PRKCD inhibits IRS1/IRS2/IRS4 by phosphorylation.
PRKCE/PRKCD is linked to D-Glucose (relation type not given).
PDX1 induces expression of INS.
ABCC8 is linked to ATP (relation type not given).
ABCC8 acts indirectly on CACNA1A group (CACNA1A, CACNA1B, CACNA1D, CACNA1E, CACNA1G, 117090701 [CACNA1C]).
CACNA1A group is linked to INS via Calcium cation.
KCNJ11 is linked to ATP and Potassium cation (relation type not given).
KCNJ11 acts indirectly on CACNA1A group.
MAFA induces expression of INS.
SLC2A2 is linked to D-Glucose (relation type not given).
HK2 group (HK2, HK3, HKDC1, HK1, GCK, 117099756 [HK]) is linked to D-Glucose (relation type not given).
HK2 group acts indirectly on PKM/PKLR.
PKM/PKLR is linked to Pyruvate (relation type not given).

Genes
HK2 (117062074): hexokinase-2 isoform X1 [K00844; EC 2.7.1.1]
HK3 (117065352): hexokinase-3 isoform X1 [K00844; EC 2.7.1.1]
HKDC1 (117082732): hexokinase HKDC1 [K00844; EC 2.7.1.1]
HK1 (117082733): hexokinase-1 isoform X1 [K00844; EC 2.7.1.1]
117099756: hexokinase-1-like [K00844; EC 2.7.1.1]
PKM (117070409): pyruvate kinase PKM isoform X1 [K00873; EC 2.7.1.40]
PIK3CA (117083761): phosphatidylinositol 4,5-bisphosphate 3-kinase catalytic subunit alpha isoform isoform X1 [K00922; EC 2.7.1.153]
PIK3CB (117084122): phosphatidylinositol 4,5-bisphosphate 3-kinase catalytic subunit beta isoform [K00922; EC 2.7.1.153]
PIK3CD (117093348): phosphatidylinositol 4,5-bisphosphate 3-kinase catalytic subunit delta isoform isoform X1 [K00922; EC 2.7.1.153]
PIK3R1 (117065206): phosphatidylinositol 3-kinase regulatory subunit alpha isoform X1 [K02649]
PIK3R2 (117075022): phosphatidylinositol 3-kinase regulatory subunit beta [K02649]
PIK3R3 (117092662): phosphatidylinositol 3-kinase regulatory subunit gamma isoform X1 [K02649]
TNF (117086926): tumor necrosis factor isoform X1 [K03156]
CACNA1A (117075607): voltage-dependent P/Q-type calcium channel subunit alpha-1A isoform X1 [K04344]
MAPK3 (117087606): mitogen-activated protein kinase 3 isoform X1 [K04371; EC 2.7.11.24]
MAPK1 (117096627): mitogen-activated protein kinase 1 [K04371; EC 2.7.11.24]
MAPK9 (117065429): mitogen-activated protein kinase 9 isoform X1 [K04440; EC 2.7.11.24]
MAPK8 (117082864): mitogen-activated protein kinase 8 isoform X1 [K04440; EC 2.7.11.24]
MAPK10 (117085362): mitogen-activated protein kinase 10 isoform X1 [K04440; EC 2.7.11.24]
INS (117081143): insulin [K04526]
INSR (117076717): insulin receptor isoform X1 [K04527; EC 2.7.10.1]
SOCS1 (117097650): suppressor of cytokine signaling 1 [K04694]
SOCS2 (117089622): suppressor of cytokine signaling 2 [K04695]
SOCS3 (117066771): suppressor of cytokine signaling 3 [K04696]
SOCS4 (117069613): suppressor of cytokine signaling 4 [K04697]
CACNA1B (117099070): voltage-dependent N-type calcium channel subunit alpha-1B isoform X1 [K04849]
117090701: voltage-dependent calcium channel L type alpha-1C [K04850]
CACNA1D (117083004): voltage-dependent L-type calcium channel subunit alpha-1D isoform X1 [K04851]
CACNA1E (117074842): voltage-dependent R-type calcium channel subunit alpha-1E [K04852]
CACNA1G (117067229): voltage-dependent T-type calcium channel subunit alpha-1G isoform X1 [K04854]
KCNJ11 (117080597): potassium inwardly-rectifying channel subfamily J member 11 [K05004]
ABCC8 (117081714): ATP-binding cassette sub-family C member 8 isoform X1 [K05032]
PRKCD (117082999): protein kinase C delta type isoform X1 [K06068; EC 2.7.11.13]
IRS2 (117063516): insulin receptor substrate 2 [K07187]
SLC2A4 (117067797): solute carrier family 2, facilitated glucose transporter member 4 [K07191]
MTOR (117093322): serine/threonine-protein kinase mTOR isoform X1 [K07203; EC 2.7.11.1]
IKBKB (117095630): inhibitor of nuclear factor kappa-B kinase subunit beta isoform X1 [K07209; EC 2.7.11.10]
ADIPOQ (117084351): adiponectin [K07296]
SLC2A2 (117083729): solute carrier family 2, facilitated glucose transporter member 2 isoform X1 [K07593]
PDX1 (117096549): insulin promoter factor 1 [K07594]
MAFA (117079666): transcription factor MAFA [K07595]
PKLR (117074608): pyruvate kinase PKLR isoform X1 [K12406; EC 2.7.1.40]
GCK (117073299): hexokinase-4 [K12407; EC 2.7.1.2]
IRS1 (117094439): LOW QUALITY PROTEIN: insulin receptor substrate 1 [K16172]
IRS4 (117077563): LOW QUALITY PROTEIN: insulin receptor substrate 4 [K17446]
PRKCE (117062364): protein kinase C epsilon type isoform X1 [K18050; EC 2.7.11.13]
PRKCZ (117093432): protein kinase C zeta type isoform X1 [K18952; EC 2.7.11.13]
